L-arabinose degradation via L-ribulose in Enemella evansiae

Class: Carbohydrate degradation. Proteins placed by automatic annotation (unreviewed entries).

Sub-pathway: D-xylulose 5-phosphate from L-arabinose (bacterial route)
Step 1 of 3: L-arabinose isomerase (EC 5.3.1.4). Genes: araA (CGZ94_04655, A0A255GK88)
  beta-L-arabinopyranose = L-ribulose [RHEA:14821]
Step 2 of 3: ribulokinase (EC 2.7.1.16). Genes: araB (CGZ94_04645, A0A255GK64)
  D-ribulose + ATP = D-ribulose 5-phosphate + ADP + H(+) [RHEA:17601]
  L-ribulose + ATP = L-ribulose 5-phosphate + ADP + H(+) [RHEA:22072]
